Chromatin organisation > post-translational histone modification > histone methylation > lysine methylation > class-I histone methyltransferase activities > PRC2 histone methylation complex > VRN/FIS/EMF core subcomplexes
Solanum tuberosum, MapMan bin assignment (Mercator4 v7, UniTato)

Identifier: 11.3.1.1.2.1.1
Parent bin: Chromatin organisation > post-translational histone modification > histone methylation > lysine methylation > class-I histone methyltransferase activities > PRC2 histone methylation complex
Child terms with annotated genes: 11 > 3 > 1 > 1 > 2 > 1 > 1 > 1 (1); Chromatin organisation > post-translational histone modification > histone methylation > lysine methylation > class-I histone methyltransferase activities > PRC2 histone methylation complex > VRN/FIS/EMF core subcomplexes > component *(FIE) (1); Chromatin organisation > post-translational histone modification > histone methylation > lysine methylation > class-I histone methyltransferase activities > PRC2 histone methylation complex > VRN/FIS/EMF core subcomplexes > component *(EMF2/VRN2/FIS2) (1); Chromatin organisation > post-translational histone modification > histone methylation > lysine methylation > class-I histone methyltransferase activities > PRC2 histone methylation complex > VRN/FIS/EMF core subcomplexes > catalytic component *(CLF/SWN/MEA) (2)

11 > 3 > 1 > 1 > 2 > 1 > 1 > 1 (1):
Soltu.DM.01G043650

Chromatin organisation > post-translational histone modification > histone methylation > lysine methylation > class-I histone methyltransferase activities > PRC2 histone methylation complex > VRN/FIS/EMF core subcomplexes > component *(FIE) (1):
- Soltu.DM.07G025500

Chromatin organisation > post-translational histone modification > histone methylation > lysine methylation > class-I histone methyltransferase activities > PRC2 histone methylation complex > VRN/FIS/EMF core subcomplexes > component *(EMF2/VRN2/FIS2) (1):
Soltu.DM.03G014360

Chromatin organisation > post-translational histone modification > histone methylation > lysine methylation > class-I histone methyltransferase activities > PRC2 histone methylation complex > VRN/FIS/EMF core subcomplexes > catalytic component *(CLF/SWN/MEA) (2):
- Soltu.DM.03G005850
- Soltu.DM.01G024940
